# RNA processing > RNA 3'-end processing > mRNA polyadenylation > Cleavage and Polyadenylation Specificity Factor (CPSF) complex > ubiquitin ligase component PQT3/MPE1

Organism: Oryza sativa ssp. indica
Source: MapMan bin assignment (PLAZA 5.0)

Genes assigned to this bin (1):
- OsR498G1018765300.01

Identifier: 16.3.1.2.8
Parent bin: RNA processing > RNA 3'-end processing > mRNA polyadenylation > Cleavage and Polyadenylation Specificity Factor (CPSF) complex
